Urea cycle in Bos indicus

Class: Nitrogen metabolism. Proteins placed by automatic annotation (unreviewed entries).

Sub-pathway: L-arginine and fumarate from (N(omega)-L-arginino)succinate
Step 1 of 1: argininosuccinate lyase (EC 4.3.2.1). Genes: ASL (A0A6P5DYV6)
  2-(N(omega)-L-arginino)succinate = fumarate + L-arginine [RHEA:24020]

Sub-pathway: L-citrulline from L-ornithine and carbamoyl phosphate
Step 1 of 1: ornithine carbamoyltransferase (EC 2.1.3.3). Genes: OTC (A0A6P5B4T6)
  carbamoyl phosphate + L-ornithine = L-citrulline + phosphate + H(+) [RHEA:19513]

Sub-pathway: L-ornithine and urea from L-arginine
Step 1 of 1: arginase (EC 3.5.3.1). Genes: ARG1 (A0A6P5CBY2)
  L-arginine + H2O = urea + L-ornithine [RHEA:20569]

Not placed at a step:
Other members. Genes: ASS1 (A0A6P5CNW5)
